A KEGG organism pathway
Organism: Misgurnus anguillicaudatus (oriental weatherfish) (Eukaryotes > Animals > Fishes > Cypriniformes)
Projected from a reference pathway through KEGG orthologs, so not all of it need apply to this organism.

## Reaction sequence 1
Step 1: Dolichyl phosphate => N-Acetyl-D-glucosaminyldiphosphodolichol. UDP-N-acetyl-alpha-D-glucosamine + Dolichyl phosphate <=> UMP + N-Acetyl-D-glucosaminyldiphosphodolichol (R05969, EC 2.7.8.15). Catalysed by UDP-N-acetylglucosamine--dolichyl-phosphate N-acetylglucosaminephosphotransferase: dpagt1 (129440200).
Step 2: N-Acetyl-D-glucosaminyldiphosphodolichol => N,N'-Chitobiosyldiphosphodolichol. UDP-N-acetyl-D-glucosamine + N-Acetyl-D-glucosaminyldiphosphodolichol <=> UDP + N,N'-Chitobiosyldiphosphodolichol (R05970, EC 2.4.1.141). Catalysed by beta-1,4-N-acetylglucosaminyltransferase: 129422474, alg13 (129423430); beta-1,4-N-acetylglucosaminyltransferase: alg14 (129426026).
Step 3: N,N'-Chitobiosyldiphosphodolichol => (GlcNAc)2 (Man)1 (PP-Dol)1. GDP-D-mannose + N,N'-Chitobiosyldiphosphodolichol <=> GDP + G00003 (R05972, EC 2.4.1.142). Catalysed by beta-1,4-mannosyltransferase: alg1 (129436169).
Step 4: (GlcNAc)2 (Man)1 (PP-Dol)1 => (GlcNAc)2 (Man)2 (PP-Dol)1. GDP-D-mannose + G00003 <=> GDP + G00004 (R05973, EC 2.4.1.132). Catalysed by alpha-1,3/alpha-1,6-mannosyltransferase: alg2 (129448068).
Step 5: (GlcNAc)2 (Man)2 (PP-Dol)1 => (GlcNAc)2 (Man)3 (PP-Dol)1. GDP-D-mannose + G00004 <=> GDP + G00005 (R06238, EC 2.4.1.257). Catalysed by alpha-1,3/alpha-1,6-mannosyltransferase: alg2.
Step 6: (GlcNAc)2 (Man)3 (PP-Dol)1 => (GlcNAc)2 (Man)4 (PP-Dol)1. G00005 + GDP-D-mannose <=> G10526 + GDP (R06127, EC 2.4.1.131). Catalysed by alpha-1,2-mannosyltransferase: alg11 (129427833).
Step 7: (GlcNAc)2 (Man)4 (PP-Dol)1 => (GlcNAc)2 (Man)5 (PP-Dol)1. G10526 + GDP-D-mannose <=> G00006 + GDP (R06128, EC 2.4.1.131). Catalysed by alpha-1,2-mannosyltransferase: alg11.
Step 8: (GlcNAc)2 (Man)5 (PP-Dol)1 => (GlcNAc)2 (Man)6 (PP-Dol)1. Dolichyl phosphate D-mannose + G00006 <=> Dolichyl phosphate + G10595 (R06258, EC 2.4.1.258). Catalysed by alpha-1,3-mannosyltransferase: alg3 (129443019).
Step 9: (GlcNAc)2 (Man)6 (PP-Dol)1 => (GlcNAc)2 (Man)7 (PP-Dol)1. Dolichyl phosphate D-mannose + G10595 <=> Dolichyl phosphate + G10596 (R06259, EC 2.4.1.259). Catalysed by alpha-1,2-mannosyltransferase: alg9 (129440864).
Step 10: (GlcNAc)2 (Man)7 (PP-Dol)1 => (GlcNAc)2 (Man)8 (PP-Dol)1. Dolichyl phosphate D-mannose + G10596 <=> Dolichyl phosphate + G10597 (R06260, EC 2.4.1.260). Catalysed by alpha-1,6-mannosyltransferase: alg12 (129432481).
Step 11: (GlcNAc)2 (Man)8 (PP-Dol)1 => (GlcNAc)2 (Man)9 (PP-Dol)1. Dolichyl phosphate D-mannose + G10597 <=> Dolichyl phosphate + G00007 (R06261, EC 2.4.1.261). Catalysed by alpha-1,2-mannosyltransferase: alg9.
Step 12: From the substrate of step 1: Dolichyl phosphate => Dolichyl beta-D-glucosyl phosphate. UDP-glucose + Dolichyl phosphate <=> UDP + Dolichyl beta-D-glucosyl phosphate (R01005, EC 2.4.1.117). Catalysed by dolichyl-phosphate beta-glucosyltransferase: alg5 (129446778).
Step 13: Dolichyl beta-D-glucosyl phosphate + (GlcNAc)2 (Man)9 (PP-Dol)1 => (Glc)1 (GlcNAc)2 (Man)9 (PP-Dol)1. Dolichyl D-glucosyl phosphate + G00007 <=> Dolichyl phosphate + G10598 (R06262, EC 2.4.1.267). Catalysed by alpha-1,3-glucosyltransferase: alg6 (129450081).
Step 14: (Glc)1 (GlcNAc)2 (Man)9 (PP-Dol)1 => (Glc)2 (GlcNAc)2 (Man)9 (PP-Dol)1. Dolichyl D-glucosyl phosphate + G10598 <=> Dolichyl phosphate + G10599 (R06263, EC 2.4.1.265). Catalysed by alpha-1,3-glucosyltransferase: alg8 (129424305).
Step 15: (Glc)2 (GlcNAc)2 (Man)9 (PP-Dol)1 => (Glc)3 (GlcNAc)2 (Man)9 (PP-Dol)1. Dolichyl D-glucosyl phosphate + G10599 <=> Dolichyl phosphate + G00008 (R06264, EC 2.4.1.256). Catalysed by alpha-1,2-glucosyltransferase: alg10 (129431682).

## Reaction sequence 2
Step 1: (GlcNAc)3 (Man)5 (Asn)1 => (GlcNAc)3 (Man)3 (Asn)1. G00013 + 2 H2O <=> G00014 + 2 alpha-D-Mannose (R05984, EC 3.2.1.114). Catalysed by alpha-mannosidase II: man2a2 (129434111), man2a1 (129440807).
Step 2: (GlcNAc)3 (Man)3 (Asn)1 => (GlcNAc)4 (Man)3 (Asn)1. UDP-N-acetyl-D-glucosamine + G00014 <=> UDP + G00015 (R05985, EC 2.4.1.143). Catalysed by alpha-1,6-mannosyl-glycoprotein beta-1,2-N-acetylglucosaminyltransferase: si:ch73-91k6.2 (129429379), mgat2 (129429732).
Step 3: (GlcNAc)4 (Man)3 (Asn)1 => (GlcNAc)5 (Man)3 (Asn)1. UDP-N-acetyl-D-glucosamine + G00015 <=> UDP + G00019 (R05986, EC 2.4.1.144). Catalysed by beta-1,4-mannosyl-glycoprotein beta-1,4-N-acetylglucosaminyltransferase: mgat3a (129436480), mgat3b (129450668).
Step 4: From the product of step 2: (GlcNAc)4 (Man)3 (Asn)1 => (GlcNAc)5 (Man)3 (Asn)1. UDP-N-acetyl-D-glucosamine + G00015 <=> UDP + G00020 (R05987, EC 2.4.1.145). Catalysed by alpha-1,3-mannosylglycoprotein beta-1,4-N-acetylglucosaminyltransferase A/B: 129422406, mgat4b (129422951), mgat4a (129451709).
Step 5: (GlcNAc)5 (Man)3 (Asn)1 => (GlcNAc)6 (Man)3 (Asn)1. UDP-N-acetyl-D-glucosamine + G00020 <=> UDP + G00021 (R05991, EC 2.4.1.155). Catalysed by alpha-1,3(6)-mannosylglycoprotein beta-1,6-N-acetyl-glucosaminyltransferase: mgat5 (129454019); mannosyl alpha-1,6-glycoprotein beta-1,6-N-acetyl-glucosaminyltransferase, isozyme B: mgat5b (129427380).
Step 6: (GlcNAc)6 (Man)3 (Asn)1 => (GlcNAc)7 (Man)3 (Asn)1. UDP-N-acetyl-D-glucosamine + G00021 <=> UDP + G00022 (R05992, EC 2.4.1.201). Catalysed by alpha-1,3-mannosylglycoprotein beta-1,4-N-acetylglucosaminyltransferase C: mgat4c (129418898), 129431328.
Step 7: From the product of step 2: (GlcNAc)4 (Man)3 (Asn)1 => Core fucose. GDP-L-fucose + G00015 <=> GDP + Core fucose (R05988, EC 2.4.1.68). Catalysed by glycoprotein 6-alpha-L-fucosyltransferase: fut8a (129417332), fut8b (129429766), 141349049.
Step 8: Core fucose => (Gal)2 (GlcNAc)4 (LFuc)1 (Man)3 (Asn)1. 2 UDP-D-galactose + Core fucose <=> 2 UDP + G00017 (R05989, EC 2.4.1.38). Catalysed by beta-1,4-galactosyltransferase 1: b4galt1l (129422271), b4galt1 (129444864); beta-1,4-galactosyltransferase 2: b4galt2 (129442028); beta-1,4-galactosyltransferase 3: b4galt3 (129431398), 129448542.
Step 9: (Gal)2 (GlcNAc)4 (LFuc)1 (Man)3 (Asn)1 => DS 3. 2 CMP-N-acetylneuraminate + G00017 <=> 2 CMP + DS 3 (R05990, EC 2.4.3.1). Catalysed by beta-galactoside alpha-2,6-sialyltransferase (sialyltransferase 1): st6gal1 (129423402).

## Reaction sequence 3
Step 1: (Glc)3 (GlcNAc)2 (Man)9 (Asn)1 => (Glc)2 (GlcNAc)2 (Man)9 (Asn)1. H2O + G00009 <=> beta-D-Glucose + G00171 (R05979, EC 3.2.1.106). Catalysed by mannosyl-oligosaccharide glucosidase: mogs (129444239).
Step 2: (Glc)2 (GlcNAc)2 (Man)9 (Asn)1 => (Glc)1 (GlcNAc)2 (Man)9 (Asn)1. H2O + G00171 <=> D-Glucose + G00010 (R05980, EC 3.2.1.207). Catalysed by mannosyl-oligosaccharide alpha-1,3-glucosidase: ganabb (129422200), ganaba (129441066).
Step 3: (Glc)1 (GlcNAc)2 (Man)9 (Asn)1 => (GlcNAc)2 (Man)9 (Asn)1. H2O + G00010 <=> D-Glucose + G00011 (R05981, EC 3.2.1.207). Catalysed by mannosyl-oligosaccharide alpha-1,3-glucosidase: ganabb, ganaba.
Step 4: (GlcNAc)2 (Man)9 (Asn)1 => (GlcNAc)2 (Man)8 (Asn)1. H2O + G00011 <=> D-Mannose + G10694 (R06722, EC 3.2.1.209). Catalysed by endoplasmic reticulum Man9GlcNAc2 1,2-alpha-mannosidase: man1b1a (129424047), man1b1b (129440146).
Step 5: (GlcNAc)2 (Man)8 (Asn)1 => (GlcNAc)2 (Man)5 (Asn)1. G10694 + 3 H2O <=> G00012 + 3 D-Mannose (R12479, EC 3.2.1.113). Catalysed by mannosyl-oligosaccharide alpha-1,2-mannosidase: man1a1 (129430157), 129448864, man1a2 (129451476).

## Further reactions
  (Glc)3 (GlcNAc)2 (Man)9 (PP-Dol)1 + Protein asparagine => Dolichyl diphosphate + (Glc)3 (GlcNAc)2 (Man)9 (Asn)1. Protein asparagine + G00008 <=> Dolichyl diphosphate + G00009 (R05976, EC 2.4.99.18). Catalysed by dolichyl-diphosphooligosaccharide---protein glycosyltransferase subunit 4: ost4 (129432178); dolichyl-diphosphooligosaccharide---protein glycosyltransferase: stt3a (129446648), stt3b (129448461); dolichyl-diphosphooligosaccharide---protein glycosyltransferase subunit 1 (ribophorin I): rpn1 (129428074); dolichyl-diphosphooligosaccharide---protein glycosyltransferase subunit 2 (ribophorin II): rpn2 (129427668); dolichyl-diphosphooligosaccharide---protein glycosyltransferase subunit DAD1/OST2: dad1 (129441753); dolichyl-diphosphooligosaccharide---protein glycosyltransferase subunit DDOST/WBP1: ddost (129431079); dolichyl-diphosphooligosaccharide---protein glycosyltransferase subunit MAGT1/TUSC3: magt1 (129422733), tusc3 (141363187); oligosaccharyltransferase complex subunit OSTC: ostc (129449663); dolichyl-diphosphooligosaccharide--protein glycosyltransferase subunit KCP2: krtcap2 (129448209).
  Dolichol => Dolichyl phosphate. CTP + Dolichol <=> CDP + Dolichyl phosphate (R01018, EC 2.7.1.108). Catalysed by dolichol kinase: dolk (129423948).
  GDP-mannose + Dolichyl phosphate => Dolichyl phosphate D-mannose. GDP-mannose + Dolichyl phosphate <=> GDP + Dolichyl phosphate D-mannose (R01009, EC 2.4.1.83). Catalysed by dolichol-phosphate mannosyltransferase: dpm1 (129430734); dolichol phosphate-mannose biosynthesis regulatory protein: dpm2 (129440250); dolichol-phosphate mannosyltransferase subunit 3: dpm3 (129455793).
  (GlcNAc)2 (Man)5 (Asn)1 => (GlcNAc)3 (Man)5 (Asn)1. UDP-N-acetyl-D-glucosamine + G00012 <=> UDP + G00013 (R05983, EC 2.4.1.101). Catalysed by alpha-1,3-mannosyl-glycoprotein beta-1,2-N-acetylglucosaminyltransferase: mgat1a (129438321), mgat1b (129454535).
  Dolichyl diphosphate => Dolichyl phosphate. Dolichyl diphosphate + H2O <=> Dolichyl phosphate + Orthophosphate (R01004, EC 3.6.1.43). Catalysed by dolichyldiphosphatase: dolpp1 (129423442).
  Polyprenol => Dolichol. Dolichol + NADP+ <=> Polyprenol + NADPH + H+ (R12299, EC 1.3.1.94). Catalysed by 3-oxo-5-alpha-steroid 4-dehydrogenase 3 / polyprenol reductase: srd5a3 (129429141).
  Polyprenol => ditrans,polycis-Polyprenal. Polyprenol + NAD+ <=> ditrans,polycis-Polyprenal + NADH + H+ (R13402, EC 1.1.1.441). Catalysed by polyprenol dehydrogenase [NAD(P)H]: 129451555.
  ditrans,polycis-Polyprenal => Dolichal. Dolichal + NADP+ <=> ditrans,polycis-Polyprenal + NADPH + H+ (R13444, EC 1.3.1.94). Catalysed by 3-oxo-5-alpha-steroid 4-dehydrogenase 3 / polyprenol reductase: srd5a3.
  Dolichal => Dolichol. Dolichol + NADP+ <=> Dolichal + NADPH + H+ (R13403, EC 1.1.1.441). Catalysed by polyprenol dehydrogenase [NAD(P)H]: 129451555.

## Interactions and regulation (reference wiring, genes placed by orthology)
  man1b1a/man1b1b is linked to man1a1/man1a2/129448864 [MAN1A_C] (relation type not given).
  man1a1/man1a2/129448864 [MAN1A_C] is linked to mgat1a/mgat1b (relation type not given).

## Other genes on the map
  st6gal2b (129451149): beta-galactoside alpha-2,6-sialyltransferase 2b [K00779; EC 2.4.3.1]
  st6gal2a (129451481): beta-galactoside alpha-2,6-sialyltransferase 2 [K00779; EC 2.4.3.1]

The pathway described above: N-Glycan biosynthesis - Misgurnus anguillicaudatus (oriental weatherfish)
KEGG pathway manu00510
Class: Metabolism > Glycan biosynthesis and metabolism

## Modules complete in this genome
  N-glycan precursor biosynthesis (M00055)
  N-glycosylation by oligosaccharyltransferase (M00072)
  N-glycan precursor trimming (M00073)
  N-glycan biosynthesis, complex type (M00075)
